One subsystem of Minicystis-rosea (paromita98/RECONSTRUCTION-OF-GENOME-SCALE-METABOLIC-MODEL), a genome-scale metabolic model of Minicystis rosea: 6 reactions and 1 gene.

1. Adenosine ribohydrolase, EC 3.2.2.1
   H2O + Adenosine -> Adenine + D-Ribose  (cytosol)

2. AMP:diphosphate phospho-D-ribosyltransferase, EC 2.4.2.7
   Adenine + PRPP -> H+ + AMP + PPi  (cytosol)
   Genes: NZ_CP016211_1_2925214_2924648

3. Adenosine ribohydrolase, EC 3.2.2.1
   H2O + Adenosine <-> Adenine + beta-D-Ribofuranose  (cytosol)

4. GMP:diphosphate 5-phospho-alpha-D-ribosyltransferase, EC 2.4.2.7
   PRPP + Guanine -> H+ + PPi + GMP  (cytosol)
   Genes: NZ_CP016211_1_2925214_2924648

5. 1-(5'-Phosphoribosyl)-5-amino-4-imidazolecarboxamide:pyrophosphate phosphoribosyltransferase, EC 2.4.2.7
   PRPP + 5-Amino-4-imidazolecarboxyamide -> H+ + PPi + AICAR  (cytosol)
   Genes: NZ_CP016211_1_2925214_2924648

6. adenine phosphoribosyltransferase, EC 2.4.2.7
   H+ + PPi + AICAR <-> PRPP + C04051  (cytosol)
   Genes: NZ_CP016211_1_2925214_2924648

Subsystem: adenine and adenosine salvage II